MapMan bin: Protein homeostasis > ubiquitin-proteasome system > 26S proteasome > 19S regulatory particle > non-ATPase components
Species: Magnolia biondii
Database: MapMan bin assignment (PLAZA 5.0)
Identifier: 19.2.5.2.2
Parent bin: Protein homeostasis > ubiquitin-proteasome system > 26S proteasome > 19S regulatory particle
Child terms with annotated genes: Protein homeostasis > ubiquitin-proteasome system > 26S proteasome > 19S regulatory particle > non-ATPase components > regulatory component RPN1 (1); Protein homeostasis > ubiquitin-proteasome system > 26S proteasome > 19S regulatory particle > non-ATPase components > regulatory component RPN11 (2); Protein homeostasis > ubiquitin-proteasome system > 26S proteasome > 19S regulatory particle > non-ATPase components > regulatory component RPN13 (1); Protein homeostasis > ubiquitin-proteasome system > 26S proteasome > 19S regulatory particle > non-ATPase components > regulatory component RPN3 (2); Protein homeostasis > ubiquitin-proteasome system > 26S proteasome > 19S regulatory particle > non-ATPase components > regulatory component RPN5 (5); Protein homeostasis > ubiquitin-proteasome system > 26S proteasome > 19S regulatory particle > non-ATPase components > regulatory component RPN6 (1); Protein homeostasis > ubiquitin-proteasome system > 26S proteasome > 19S regulatory particle > non-ATPase components > regulatory component RPN7 (3); Protein homeostasis > ubiquitin-proteasome system > 26S proteasome > 19S regulatory particle > non-ATPase components > regulatory component RPN8 (4); Protein homeostasis > ubiquitin-proteasome system > 26S proteasome > 19S regulatory particle > non-ATPase components > regulatory component RPN9 (1); Protein homeostasis > ubiquitin-proteasome system > 26S proteasome > 19S regulatory particle > non-ATPase components > regulatory component RPN10 (5)

Protein homeostasis > ubiquitin-proteasome system > 26S proteasome > 19S regulatory particle > non-ATPase components > regulatory component RPN1 (1):
- MBI04_g03345_MAGBIO

Protein homeostasis > ubiquitin-proteasome system > 26S proteasome > 19S regulatory particle > non-ATPase components > regulatory component RPN11 (2):
- MBI10_g36393_MAGBIO
- MBI07_g07811_MAGBIO

Protein homeostasis > ubiquitin-proteasome system > 26S proteasome > 19S regulatory particle > non-ATPase components > regulatory component RPN13 (1):
MBI13_g31572_MAGBIO

Protein homeostasis > ubiquitin-proteasome system > 26S proteasome > 19S regulatory particle > non-ATPase components > regulatory component RPN3 (2):
- MBI17_g25602_MAGBIO
- MBI17_g25603_MAGBIO

Protein homeostasis > ubiquitin-proteasome system > 26S proteasome > 19S regulatory particle > non-ATPase components > regulatory component RPN5 (5):
MBI18_g36189_MAGBIO, MBI18_g36191_MAGBIO, MBI18_g28675_MAGBIO, MBI18_g28949_MAGBIO, MBI18_g28676_MAGBIO

Protein homeostasis > ubiquitin-proteasome system > 26S proteasome > 19S regulatory particle > non-ATPase components > regulatory component RPN6 (1):
MBI17_g19092_MAGBIO

Protein homeostasis > ubiquitin-proteasome system > 26S proteasome > 19S regulatory particle > non-ATPase components > regulatory component RPN7 (3):
MBI06_g05239_MAGBIO, MBI06_g43853_MAGBIO, MBI11_g19363_MAGBIO

Protein homeostasis > ubiquitin-proteasome system > 26S proteasome > 19S regulatory particle > non-ATPase components > regulatory component RPN8 (4):
- MBI06_g42852_MAGBIO
- MBI14_g04428_MAGBIO
- MBI06_g39481_MAGBIO
- MBI05_g30572_MAGBIO

Protein homeostasis > ubiquitin-proteasome system > 26S proteasome > 19S regulatory particle > non-ATPase components > regulatory component RPN9 (1):
MBI04_g20977_MAGBIO

Protein homeostasis > ubiquitin-proteasome system > 26S proteasome > 19S regulatory particle > non-ATPase components > regulatory component RPN10 (5):
MBI09_g26549_MAGBIO, MBI19_g01950_MAGBIO, MBI05_g33513_MAGBIO, MBI17_g01811_MAGBIO, MBI07_g38937_MAGBIO
